MapMan bin: RNA biosynthesis > transcriptional regulation > transcription factor (LFY)
Species: Brassica rapa
Database: MapMan bin assignment (PLAZA 5.0)
Identifier: 15.5.38
Parent bin: RNA biosynthesis > transcriptional regulation

Genes assigned to this bin (2):
- BraA06t25798Z
- BraA02t09114Z
